Lysine metabolism in Streptomyces rimosus subsp rimosus NRRL ISP 5260
Subsystem of EMBL GEMs Streptomyces rimosus subsp rimosus NRRL ISP 5260, a genome-scale metabolic model of Streptomyces rimosus subsp rimosus NRRL ISP 5260. It holds 6 reactions and 7 genes.
The model file names no subsystems; reactions are grouped by the subsystem or pathway that their identifiers have in BiGG, VMH, KEGG or MetaCyc, so a group may be only a fragment of its pathway.

1. Lysine oxygenase (LYSMO), EC 1.13.12.2
   L-Lysine + O2 → CO2 + H+ + H2O + 5-Aminopentanamide  (cytosol)
   Genes: WP_003986801.1

2. APENTAMAH, EC 3.5.1.30
   H2O + 5-Aminopentanamide → 5-Aminopentanoate + Ammonia  (cytosol)
   Genes: WP_003986800.1

3. 5-aminopentanoate:2-oxoglutarate aminotransferase (APTNAT), EC 2.6.1.48
   2-Oxoglutarate + 5-Aminopentanoate ⇌ L-Glutamate + 5-Oxopentanoate  (cytosol)
   Genes: WP_003986965.1

4. Glutarate-semialdehyde:NAD+ oxidoreductase (OXPTNDH), EC 1.2.1.20
   H2O + NAD+ + 5-Oxopentanoate → 2 H+ + NADH + Glutarate  (cytosol)
   Genes: WP_003981569.1 or WP_003986671.1 or WP_030177667.1

5. Glutaryl-CoA synthetase (GLCOAS), EC 6.2.1.6
   ATP + CoA + Glutarate → ADP + Phosphate + Glutaryl-CoA  (cytosol)

6. Glutaryl-CoA dehydrogenase (citosol) (GLUTCOADHc), EC 1.3.99.7
   FAD + H+ + Glutaryl-CoA → Crotonoyl-CoA + CO2 + FADH2  (cytosol)
   Genes: WP_003984522.1